# Glyma.08G149200 targets (part 2 of 2)

Organism: Glycine max
Source: PlantRegMap
Method: promoter scan with the factor's binding motif, no further support

Genes with the motif in their promoter, continued:
Glyma.10G133300, Glyma.10G138500, Glyma.10G140400, Glyma.10G140900, Glyma.10G141600, Glyma.10G142400, Glyma.10G142500, Glyma.10G145600, Glyma.10G145800, Glyma.10G147700, Glyma.10G148000, Glyma.10G151000, Glyma.10G152900, Glyma.10G153800, Glyma.10G156300, Glyma.10G156500, Glyma.10G158500, Glyma.10G163200, Glyma.10G167500, Glyma.10G167700, Glyma.10G170100, Glyma.10G173600, Glyma.10G174100, Glyma.10G177600, Glyma.10G180400,
Glyma.10G181300, Glyma.10G187000, Glyma.10G190000, Glyma.10G190400, Glyma.10G201900, Glyma.10G206700, Glyma.10G208800, Glyma.10G209300, Glyma.10G209800, Glyma.10G211600, Glyma.10G213300, Glyma.10G220500, Glyma.10G222800, Glyma.10G226900, Glyma.10G228700, Glyma.10G234500, Glyma.10G234700, Glyma.10G237200, Glyma.10G237800, Glyma.10G239500, Glyma.10G244200, Glyma.10G245300, Glyma.10G247400, Glyma.10G247500, Glyma.10G254900,
Glyma.10G260700, Glyma.10G263300, Glyma.10G264200, Glyma.10G264700, Glyma.10G269800, Glyma.10G269900, Glyma.10G270200, Glyma.10G271700, Glyma.10G271800, Glyma.10G273500, Glyma.10G274800, Glyma.10G275100, Glyma.10G279300, Glyma.10G280200, Glyma.10G280600, Glyma.10G283100, Glyma.10G286300, Glyma.10G286400, Glyma.10G292600, Glyma.10G294600, Glyma.10G296100, Glyma.10G297100, Glyma.10G298700, Glyma.10G298900, Glyma.11G000300,
Glyma.11G001100, Glyma.11G002100, Glyma.11G004300, Glyma.11G004700, Glyma.11G004800, Glyma.11G005100, Glyma.11G005600, Glyma.11G006500, Glyma.11G009900, Glyma.11G010000, Glyma.11G010100, Glyma.11G010600, Glyma.11G010800, Glyma.11G010900, Glyma.11G011100, Glyma.11G014500, Glyma.11G015000, Glyma.11G016500, Glyma.11G016600, Glyma.11G017300, Glyma.11G018900, Glyma.11G020000, Glyma.11G020300, Glyma.11G021700, Glyma.11G027400,
Glyma.11G027800, Glyma.11G035700, Glyma.11G037500, Glyma.11G037800, Glyma.11G043100, Glyma.11G044500, Glyma.11G045000, Glyma.11G046900, Glyma.11G047100, Glyma.11G051900, Glyma.11G052300, Glyma.11G053600, Glyma.11G054400, Glyma.11G055100, Glyma.11G055800, Glyma.11G059900, Glyma.11G060300, Glyma.11G060900, Glyma.11G061000, Glyma.11G062200, Glyma.11G067800, Glyma.11G068200, Glyma.11G068600, Glyma.11G070500, Glyma.11G078900,
Glyma.11G079700, Glyma.11G084800, Glyma.11G097600, Glyma.11G100000, Glyma.11G104500, Glyma.11G105400, Glyma.11G105600, Glyma.11G105900, Glyma.11G110800, Glyma.11G112400, Glyma.11G112700, Glyma.11G114300, Glyma.11G116200, Glyma.11G118900, Glyma.11G122400, Glyma.11G125500, Glyma.11G125900, Glyma.11G126400, Glyma.11G131200, Glyma.11G131500, Glyma.11G132100, Glyma.11G137700, Glyma.11G138000, Glyma.11G138700, Glyma.11G141600,
Glyma.11G144700, Glyma.11G146300, Glyma.11G146700, Glyma.11G146900, Glyma.11G147900, Glyma.11G148000, Glyma.11G148100, Glyma.11G148300, Glyma.11G152300, Glyma.11G152600, Glyma.11G154000, Glyma.11G154200, Glyma.11G155000, Glyma.11G158900, Glyma.11G164600, Glyma.11G175000, Glyma.11G176600, Glyma.11G178200, Glyma.11G181600, Glyma.11G189400, Glyma.11G190100, Glyma.11G190200, Glyma.11G192700, Glyma.11G192800, Glyma.11G194800,
Glyma.11G196200, Glyma.11G199900, Glyma.11G207100, Glyma.11G208400, Glyma.11G208500, Glyma.11G209100, Glyma.11G215000, Glyma.11G225100, Glyma.11G228700, Glyma.11G230800, Glyma.11G232900, Glyma.11G234400, Glyma.11G234600, Glyma.11G237800, Glyma.11G239000, Glyma.11G240700, Glyma.11G240900, Glyma.11G242700, Glyma.11G247500, Glyma.11G252000, Glyma.11G252300, Glyma.11G252700, Glyma.12G009900, Glyma.12G012600, Glyma.12G013400,
Glyma.12G014500, Glyma.12G015500, Glyma.12G018900, Glyma.12G022100, Glyma.12G024900, Glyma.12G028800, Glyma.12G033700, Glyma.12G036500, Glyma.12G039400, Glyma.12G040200, Glyma.12G046000, Glyma.12G047300, Glyma.12G048300, Glyma.12G050100, Glyma.12G054600, Glyma.12G055500, Glyma.12G056800, Glyma.12G057300, Glyma.12G058400, Glyma.12G061900, Glyma.12G062100, Glyma.12G072900, Glyma.12G077900, Glyma.12G078200, Glyma.12G078500,
Glyma.12G079700, Glyma.12G081800, Glyma.12G082100, Glyma.12G082300, Glyma.12G084100, Glyma.12G084900, Glyma.12G085400, Glyma.12G088000, Glyma.12G091600, Glyma.12G093600, Glyma.12G094900, Glyma.12G095700, Glyma.12G097200, Glyma.12G097600, Glyma.12G101600, Glyma.12G101700, Glyma.12G108800, Glyma.12G112200, Glyma.12G114800, Glyma.12G116500, Glyma.12G117100, Glyma.12G119000, Glyma.12G120100, Glyma.12G123900, Glyma.12G124500,
Glyma.12G126200, Glyma.12G130800, Glyma.12G133900, Glyma.12G136200, Glyma.12G137300, Glyma.12G137700, Glyma.12G139800, Glyma.12G141100, Glyma.12G147200, Glyma.12G148100, Glyma.12G149100, Glyma.12G149600, Glyma.12G152700, Glyma.12G152900, Glyma.12G153000, Glyma.12G155900, Glyma.12G156900, Glyma.12G157800, Glyma.12G164300, Glyma.12G165000, Glyma.12G165300, Glyma.12G167900, Glyma.12G176500, Glyma.12G176800, Glyma.12G182000,
Glyma.12G183000, Glyma.12G186900, Glyma.12G189100, Glyma.12G189700, Glyma.12G190000, Glyma.12G192500, Glyma.12G194700, Glyma.12G210900, Glyma.12G213400, Glyma.12G213600, Glyma.12G218400, Glyma.12G218800, Glyma.12G218900, Glyma.12G219500, Glyma.12G221100, Glyma.12G223900, Glyma.12G235400, Glyma.12G235500, Glyma.12G235800, Glyma.12G237200, Glyma.13G003700, Glyma.13G005800, Glyma.13G009300, Glyma.13G011800, Glyma.13G012400,
Glyma.13G013600, Glyma.13G014600, Glyma.13G016400, Glyma.13G018100, Glyma.13G020100, Glyma.13G020400, Glyma.13G021700, Glyma.13G022500, Glyma.13G025400, Glyma.13G026100, Glyma.13G030900, Glyma.13G035800, Glyma.13G038300, Glyma.13G038800, Glyma.13G040400, Glyma.13G040600, Glyma.13G041800, Glyma.13G041900, Glyma.13G042500, Glyma.13G044200, Glyma.13G049500, Glyma.13G053900, Glyma.13G057800, Glyma.13G059600, Glyma.13G060900,
Glyma.13G069000, Glyma.13G069400, Glyma.13G072800, Glyma.13G073300, Glyma.13G073900, Glyma.13G081400, Glyma.13G083100, Glyma.13G083800, Glyma.13G087500, Glyma.13G089700, Glyma.13G095900, Glyma.13G101200, Glyma.13G103200, Glyma.13G103900, Glyma.13G108800, Glyma.13G124600, Glyma.13G124800, Glyma.13G126800, Glyma.13G127400, Glyma.13G127900, Glyma.13G134600, Glyma.13G134800, Glyma.13G140700, Glyma.13G143800, Glyma.13G146500,
Glyma.13G147000, Glyma.13G147100, Glyma.13G147500, Glyma.13G148600, Glyma.13G154200, Glyma.13G159100, Glyma.13G159900, Glyma.13G161100, Glyma.13G162200, Glyma.13G169100, Glyma.13G174100, Glyma.13G175900, Glyma.13G176900, Glyma.13G177800, Glyma.13G180100, Glyma.13G180500, Glyma.13G181200, Glyma.13G184600, Glyma.13G185900, Glyma.13G188100, Glyma.13G190100, Glyma.13G190400, Glyma.13G192600, Glyma.13G192700, Glyma.13G204700,
Glyma.13G208700, Glyma.13G210100, Glyma.13G211300, Glyma.13G213700, Glyma.13G215200, Glyma.13G216700, Glyma.13G216800, Glyma.13G221200, Glyma.13G228100, Glyma.13G239900, Glyma.13G240000, Glyma.13G245000, Glyma.13G245600, Glyma.13G248100, Glyma.13G254000, Glyma.13G256600, Glyma.13G258500, Glyma.13G259300, Glyma.13G262400, Glyma.13G266600, Glyma.13G269900, Glyma.13G277500, Glyma.13G287800, Glyma.13G288100, Glyma.13G293700,
Glyma.13G294400, Glyma.13G295400, Glyma.13G297100, Glyma.13G298800, Glyma.13G300700, Glyma.13G309900, Glyma.13G312000, Glyma.13G312200, Glyma.13G312300, Glyma.13G312500, Glyma.13G318000, Glyma.13G321600, Glyma.13G331800, Glyma.13G333100, Glyma.13G334200, Glyma.13G334500, Glyma.13G334700, Glyma.13G337700, Glyma.13G343500, Glyma.13G349400, Glyma.13G352500, Glyma.13G358700, Glyma.13G363200, Glyma.13G366400, Glyma.13G371500,
Glyma.13G372800, Glyma.14G004600, Glyma.14G009500, Glyma.14G013000, Glyma.14G015400, Glyma.14G017100, Glyma.14G019200, Glyma.14G021900, Glyma.14G022200, Glyma.14G026500, Glyma.14G026600, Glyma.14G026900, Glyma.14G034000, Glyma.14G034200, Glyma.14G035000, Glyma.14G035200, Glyma.14G037000, Glyma.14G043100, Glyma.14G044100, Glyma.14G047600, Glyma.14G049500, Glyma.14G053400, Glyma.14G054100, Glyma.14G054500, Glyma.14G054600,
Glyma.14G058000, Glyma.14G058600, Glyma.14G059700, Glyma.14G060900, Glyma.14G061000, Glyma.14G062000, Glyma.14G068300, Glyma.14G069000, Glyma.14G075400, Glyma.14G077500, Glyma.14G078900, Glyma.14G081100, Glyma.14G081200, Glyma.14G081500, Glyma.14G084500, Glyma.14G084600, Glyma.14G084800, Glyma.14G087800, Glyma.14G091100, Glyma.14G092800, Glyma.14G093400, Glyma.14G094900, Glyma.14G096700, Glyma.14G097000, Glyma.14G097800,
Glyma.14G100200, Glyma.14G102400, Glyma.14G104600, Glyma.14G105600, Glyma.14G107000, Glyma.14G107200, Glyma.14G108000, Glyma.14G109900, Glyma.14G113400, Glyma.14G114700, Glyma.14G115100, Glyma.14G115400, Glyma.14G116200, Glyma.14G116800, Glyma.14G119200, Glyma.14G122900, Glyma.14G125600, Glyma.14G132300, Glyma.14G132500, Glyma.14G133900, Glyma.14G136000, Glyma.14G139800, Glyma.14G143700, Glyma.14G146100, Glyma.14G147800,
Glyma.14G148000, Glyma.14G153900, Glyma.14G158100, Glyma.14G158400, Glyma.14G162300, Glyma.14G162700, Glyma.14G167500, Glyma.14G167700, Glyma.14G168200, Glyma.14G169100, Glyma.14G170700, Glyma.14G173300, Glyma.14G176300, Glyma.14G176500, Glyma.14G182100, Glyma.14G184700, Glyma.14G188100, Glyma.14G189400, Glyma.14G193600, Glyma.14G195100, Glyma.14G195300, Glyma.14G196400, Glyma.14G199800, Glyma.14G207300, Glyma.14G209100,
Glyma.14G212300, Glyma.14G217000, Glyma.14G221800, Glyma.14G223400, Glyma.15G005000, Glyma.15G007700, Glyma.15G015100, Glyma.15G016000, Glyma.15G018300, Glyma.15G020100, Glyma.15G021400, Glyma.15G026100, Glyma.15G026400, Glyma.15G032600, Glyma.15G039000, Glyma.15G039500, Glyma.15G044100, Glyma.15G045000, Glyma.15G045400, Glyma.15G045600, Glyma.15G046200, Glyma.15G047500, Glyma.15G053000, Glyma.15G056900, Glyma.15G057000,
Glyma.15G057800, Glyma.15G060300, Glyma.15G064300, Glyma.15G064400, Glyma.15G067200, Glyma.15G068000, Glyma.15G068700, Glyma.15G072200, Glyma.15G074800, Glyma.15G075900, Glyma.15G076600, Glyma.15G081200, Glyma.15G082500, Glyma.15G082800, Glyma.15G082900, Glyma.15G083800, Glyma.15G092700, Glyma.15G095700, Glyma.15G098000, Glyma.15G098200, Glyma.15G102700, Glyma.15G104700, Glyma.15G105200, Glyma.15G108900, Glyma.15G109700,
Glyma.15G112600, Glyma.15G119300, Glyma.15G122800, Glyma.15G126700, Glyma.15G130400, Glyma.15G130800, Glyma.15G136600, Glyma.15G138600, Glyma.15G139900, Glyma.15G141000, Glyma.15G149300, Glyma.15G150000, Glyma.15G153600, Glyma.15G157200, Glyma.15G166500, Glyma.15G168400, Glyma.15G170200, Glyma.15G171100, Glyma.15G173200, Glyma.15G173600, Glyma.15G177000, Glyma.15G190300, Glyma.15G191800, Glyma.15G192300, Glyma.15G197400,
Glyma.15G198700, Glyma.15G199100, Glyma.15G199500, Glyma.15G200900, Glyma.15G207300, Glyma.15G207800, Glyma.15G210700, Glyma.15G211600, Glyma.15G212600, Glyma.15G217700, Glyma.15G218100, Glyma.15G219300, Glyma.15G221200, Glyma.15G221700, Glyma.15G222000, Glyma.15G222700, Glyma.15G223100, Glyma.15G231600, Glyma.15G233700, Glyma.15G238300, Glyma.15G241500, Glyma.15G241700, Glyma.15G243000, Glyma.15G244600, Glyma.15G245600,
Glyma.15G249800, Glyma.15G264900, Glyma.15G265800, Glyma.15G268600, Glyma.15G269000, Glyma.15G272300, Glyma.15G272500, Glyma.15G272800, Glyma.15G275800, Glyma.15G276800, Glyma.15G277400, Glyma.16G000800, Glyma.16G002100, Glyma.16G002200, Glyma.16G003800, Glyma.16G006200, Glyma.16G008100, Glyma.16G009200, Glyma.16G011600, Glyma.16G012200, Glyma.16G016900, Glyma.16G031700, Glyma.16G032000, Glyma.16G036600, Glyma.16G042400,
Glyma.16G043200, Glyma.16G043900, Glyma.16G047500, Glyma.16G050400, Glyma.16G051200, Glyma.16G051500, Glyma.16G056100, Glyma.16G056300, Glyma.16G058400, Glyma.16G058900, Glyma.16G059400, Glyma.16G063300, Glyma.16G066800, Glyma.16G067100, Glyma.16G067300, Glyma.16G069400, Glyma.16G071800, Glyma.16G072700, Glyma.16G078700, Glyma.16G081400, Glyma.16G084000, Glyma.16G092500, Glyma.16G092800, Glyma.16G095700, Glyma.16G097600,
Glyma.16G099000, Glyma.16G099100, Glyma.16G099300, Glyma.16G101400, Glyma.16G102300, Glyma.16G104000, Glyma.16G104400, Glyma.16G104500, Glyma.16G108800, Glyma.16G109600, Glyma.16G110300, Glyma.16G110500, Glyma.16G111500, Glyma.16G112700, Glyma.16G113200, Glyma.16G118200, Glyma.16G118700, Glyma.16G122500, Glyma.16G125300, Glyma.16G125400, Glyma.16G126300, Glyma.16G133100, Glyma.16G138300, Glyma.16G141900, Glyma.16G143300,
Glyma.16G146200, Glyma.16G150900, Glyma.16G157300, Glyma.16G158500, Glyma.16G164700, Glyma.16G164800, Glyma.16G166300, Glyma.16G178800, Glyma.16G181800, Glyma.16G192100, Glyma.16G194800, Glyma.16G194900, Glyma.16G195000, Glyma.16G195600, Glyma.16G195700, Glyma.16G199100, Glyma.16G216700, Glyma.16G217800, Glyma.16G218400, Glyma.16G219900, Glyma.16G220700, Glyma.16G221500, Glyma.17G002100, Glyma.17G004600, Glyma.17G004800,
Glyma.17G006900, Glyma.17G020100, Glyma.17G022600, Glyma.17G026200, Glyma.17G026300, Glyma.17G027800, Glyma.17G041600, Glyma.17G042000, Glyma.17G043700, Glyma.17G047700, Glyma.17G049000, Glyma.17G054900, Glyma.17G055200, Glyma.17G055400, Glyma.17G057000, Glyma.17G062400, Glyma.17G064300, Glyma.17G065300, Glyma.17G068500, Glyma.17G070100, Glyma.17G075800, Glyma.17G077300, Glyma.17G084000, Glyma.17G086900, Glyma.17G087200,
Glyma.17G091100, Glyma.17G091200, Glyma.17G094300, Glyma.17G095200, Glyma.17G095500, Glyma.17G098000, Glyma.17G098200, Glyma.17G098700, Glyma.17G101200, Glyma.17G103100, Glyma.17G108000, Glyma.17G108100, Glyma.17G117000, Glyma.17G117700, Glyma.17G123300, Glyma.17G129500, Glyma.17G129600, Glyma.17G135200, Glyma.17G138000, Glyma.17G141400, Glyma.17G157100, Glyma.17G162000, Glyma.17G162200, Glyma.17G162400, Glyma.17G168300,
Glyma.17G174400, Glyma.17G174500, Glyma.17G176300, Glyma.17G178200, Glyma.17G181900, Glyma.17G186200, Glyma.17G186600, Glyma.17G187400, Glyma.17G188500, Glyma.17G188700, Glyma.17G192300, Glyma.17G194100, Glyma.17G194800, Glyma.17G196400, Glyma.17G199400, Glyma.17G199700, Glyma.17G203000, Glyma.17G204000, Glyma.17G208300, Glyma.17G209500, Glyma.17G211000, Glyma.17G212000, Glyma.17G212900, Glyma.17G213300, Glyma.17G218800,
Glyma.17G219700, Glyma.17G222100, Glyma.17G224700, Glyma.17G226600, Glyma.17G227400, Glyma.17G229700, Glyma.17G231300, Glyma.17G231400, Glyma.17G232000, Glyma.17G232100, Glyma.17G235400, Glyma.17G238100, Glyma.17G238200, Glyma.17G238600, Glyma.17G239900, Glyma.17G251300, Glyma.17G254400, Glyma.17G254900, Glyma.17G255000, Glyma.17G256100, Glyma.17G257000, Glyma.17G262200, Glyma.18G000500, Glyma.18G003100, Glyma.18G003500,
Glyma.18G004400, Glyma.18G009300, Glyma.18G009800, Glyma.18G022600, Glyma.18G023500, Glyma.18G026600, Glyma.18G026800, Glyma.18G029100, Glyma.18G031100, Glyma.18G031400, Glyma.18G035100, Glyma.18G040500, Glyma.18G047900, Glyma.18G051200, Glyma.18G057200, Glyma.18G061500, Glyma.18G064600, Glyma.18G066400, Glyma.18G071000, Glyma.18G071500, Glyma.18G072700, Glyma.18G076100, Glyma.18G076200, Glyma.18G078300, Glyma.18G079400,
Glyma.18G081300, Glyma.18G087100, Glyma.18G089800, Glyma.18G090500, Glyma.18G092700, Glyma.18G093100, Glyma.18G095900, Glyma.18G096000, Glyma.18G099100, Glyma.18G099300, Glyma.18G100600, Glyma.18G101700, Glyma.18G103000, Glyma.18G112000, Glyma.18G113800, Glyma.18G113900, Glyma.18G114700, Glyma.18G118000, Glyma.18G119100, Glyma.18G121800, Glyma.18G126100, Glyma.18G126600, Glyma.18G129500, Glyma.18G130300, Glyma.18G131900,
Glyma.18G132900, Glyma.18G136800, Glyma.18G137900, Glyma.18G138800, Glyma.18G148400, Glyma.18G151800, Glyma.18G152900, Glyma.18G153800, Glyma.18G153900, Glyma.18G159000, Glyma.18G163900, Glyma.18G164600, Glyma.18G174900, Glyma.18G177000, Glyma.18G179400, Glyma.18G180200, Glyma.18G185700, Glyma.18G189500, Glyma.18G190400, Glyma.18G193000, Glyma.18G194000, Glyma.18G194600, Glyma.18G198500, Glyma.18G201500, Glyma.18G203200,
Glyma.18G206300, Glyma.18G206900, Glyma.18G207700, Glyma.18G210800, Glyma.18G213400, Glyma.18G214100, Glyma.18G216600, Glyma.18G217500, Glyma.18G221700, Glyma.18G226200, Glyma.18G226400, Glyma.18G227700, Glyma.18G229300, Glyma.18G233800, Glyma.18G236400, Glyma.18G243300, Glyma.18G249200, Glyma.18G251700, Glyma.18G251900, Glyma.18G252300, Glyma.18G253900, Glyma.18G254600, Glyma.18G254700, Glyma.18G255100, Glyma.18G256100,
Glyma.18G258000, Glyma.18G262500, Glyma.18G269100, Glyma.18G270700, Glyma.18G271000, Glyma.18G275600, Glyma.18G276200, Glyma.18G278000, Glyma.18G281100, Glyma.18G288400, Glyma.18G289400, Glyma.18G292100, Glyma.18G293000, Glyma.18G297800, Glyma.18G298400, Glyma.18G302000, Glyma.18G302200, Glyma.19G010600, Glyma.19G011100, Glyma.19G012500, Glyma.19G018800, Glyma.19G021700, Glyma.19G027600, Glyma.19G030000, Glyma.19G031800,
Glyma.19G035000, Glyma.19G038400, Glyma.19G040800, Glyma.19G043900, Glyma.19G044100, Glyma.19G050200, Glyma.19G051400, Glyma.19G056100, Glyma.19G060100, Glyma.19G063400, Glyma.19G065200, Glyma.19G065600, Glyma.19G066800, Glyma.19G068100, Glyma.19G068700, Glyma.19G070100, Glyma.19G072600, Glyma.19G075800, Glyma.19G078400, Glyma.19G078600, Glyma.19G079500, Glyma.19G079900, Glyma.19G080700, Glyma.19G082600, Glyma.19G086800,
Glyma.19G088800, Glyma.19G090600, Glyma.19G090900, Glyma.19G097200, Glyma.19G099300, Glyma.19G101800, Glyma.19G102600, Glyma.19G103200, Glyma.19G105800, Glyma.19G107600, Glyma.19G107700, Glyma.19G108300, Glyma.19G109900, Glyma.19G111800, Glyma.19G113200, Glyma.19G115700, Glyma.19G116600, Glyma.19G118200, Glyma.19G122000, Glyma.19G124300, Glyma.19G126200, Glyma.19G127100, Glyma.19G129000, Glyma.19G134400, Glyma.19G135000,
Glyma.19G142600, Glyma.19G143900, Glyma.19G145100, Glyma.19G145300, Glyma.19G146000, Glyma.19G147100, Glyma.19G150500, Glyma.19G151400, Glyma.19G154400, Glyma.19G155400, Glyma.19G159000, Glyma.19G159100, Glyma.19G159500, Glyma.19G160600, Glyma.19G162800, Glyma.19G165100, Glyma.19G165400, Glyma.19G172000, Glyma.19G172300, Glyma.19G173500, Glyma.19G175000, Glyma.19G176900, Glyma.19G177800, Glyma.19G178500, Glyma.19G183500,
Glyma.19G184600, Glyma.19G185700, Glyma.19G188000, Glyma.19G191600, Glyma.19G194000, Glyma.19G194500, Glyma.19G196100, Glyma.19G203300, Glyma.19G206100, Glyma.19G211300, Glyma.19G211500, Glyma.19G212200, Glyma.19G213700, Glyma.19G215100, Glyma.19G220100, Glyma.19G225400, Glyma.19G227100, Glyma.19G229600, Glyma.19G231800, Glyma.19G231900, Glyma.19G237700, Glyma.19G237900, Glyma.19G238400, Glyma.19G239600, Glyma.19G240300,
Glyma.19G240900, Glyma.19G241200, Glyma.19G243400, Glyma.19G245000, Glyma.19G245600, Glyma.19G246500, Glyma.19G247200, Glyma.19G247300, Glyma.19G249000, Glyma.19G253900, Glyma.19G260300, Glyma.19G260400, Glyma.19G260900, Glyma.19G261800, Glyma.19G262200, Glyma.20G000900, Glyma.20G002200, Glyma.20G005700, Glyma.20G007500, Glyma.20G008400, Glyma.20G010900, Glyma.20G011700, Glyma.20G015600, Glyma.20G016100, Glyma.20G016500,
Glyma.20G018300, Glyma.20G021500, Glyma.20G022300, Glyma.20G031900, Glyma.20G032300, Glyma.20G035400, Glyma.20G036900, Glyma.20G037300, Glyma.20G039900, Glyma.20G040200, Glyma.20G044000, Glyma.20G044600, Glyma.20G048500, Glyma.20G051000, Glyma.20G055500, Glyma.20G056800, Glyma.20G057000, Glyma.20G061500, Glyma.20G065600, Glyma.20G067500, Glyma.20G069000, Glyma.20G070300, Glyma.20G070800, Glyma.20G073900, Glyma.20G074600,
Glyma.20G076600, Glyma.20G077300, Glyma.20G080300, Glyma.20G081500, Glyma.20G083100, Glyma.20G084400, Glyma.20G092200, Glyma.20G095800, Glyma.20G096200, Glyma.20G096800, Glyma.20G098200, Glyma.20G106600, Glyma.20G112700, Glyma.20G114700, Glyma.20G117300, Glyma.20G119500, Glyma.20G122300, Glyma.20G122600, Glyma.20G124400, Glyma.20G125800, Glyma.20G127200, Glyma.20G127700, Glyma.20G127800, Glyma.20G129300, Glyma.20G130500,
Glyma.20G130800, Glyma.20G134200, Glyma.20G134900, Glyma.20G136600, Glyma.20G136800, Glyma.20G139600, Glyma.20G139700, Glyma.20G141500, Glyma.20G144300, Glyma.20G147600, Glyma.20G148800, Glyma.20G152100, Glyma.20G154500, Glyma.20G154700, Glyma.20G159100, Glyma.20G159200, Glyma.20G159600, Glyma.20G159800, Glyma.20G163700, Glyma.20G163900, Glyma.20G167100, Glyma.20G171500, Glyma.20G174200, Glyma.20G174500, Glyma.20G175300,
Glyma.20G176600, Glyma.20G177100, Glyma.20G180800, Glyma.20G181900, Glyma.20G191800, Glyma.20G198800, Glyma.20G205000, Glyma.20G210300, Glyma.20G219400, Glyma.20G220600, Glyma.20G222200, Glyma.20G222400, Glyma.20G222500, Glyma.20G224800, Glyma.20G225900, Glyma.20G229300, Glyma.20G229400, Glyma.20G233800, Glyma.20G237000, Glyma.20G237100, Glyma.20G237200, Glyma.20G246000, Glyma.20G246500, Glyma.U006200, Glyma.U007200,
Glyma.U007500, Glyma.U008400, Glyma.U009600, Glyma.U010200, Glyma.U012100, Glyma.U012400, Glyma.U013400, Glyma.U015700, Glyma.U018900, Glyma.U022500, Glyma.U022800, Glyma.U023300, Glyma.U025500, Glyma.U033200, Glyma.U035000, Glyma.U036000, Glyma.U036300, Glyma.U038300, Glyma.U041100, Glyma.U041600
